Organism: Brassica oleracea
Source: MapMan bin assignment (PLAZA 5.0)

Genes assigned to this bin (2):
- BolC2t09738H
- BolC5t30121H

MapMan bin: RNA biosynthesis > organelle machinery > RNA polymerase activities > plastid-encoded RNA polymerase (PEP) complex > regulatory co-factor components > component TAC17
Identifier: 15.6.1.2.3.7
Parent bin: RNA biosynthesis > organelle machinery > RNA polymerase activities > plastid-encoded RNA polymerase (PEP) complex > regulatory co-factor components
